Path2Models BMID000000140964: Folate biosynthesis
Organism: Vitis vinifera
22 reactions and 16 genes.
The model assigns no subsystems; reactions are grouped by the KEGG pathway of their KEGG reaction, so a group may be only a fragment of its pathway. Arrows are two-way because the pipeline did not curate directions.

reaction | equation | compartment | EC | gene rule | PMID
dihydrofolate:NAD+ oxidoreductase | H(+) + NADH(2-) + folate <=> dihydrofolate(2-) + NAD(+) | intracellular | 1.5.1.3 | LOC100255872 or LOC100267529 | -
5,6,7,8-tetrahydrofolate:NAD+ oxidoreductase | H(+) + NADH(2-) + dihydrofolate(2-) <=> (6S)-5,6,7,8-tetrahydrofolate + NAD(+) | intracellular | 1.5.1.3 | LOC100255872 or LOC100267529 | -
5,6,7,8-tetrahydrofolate:NAD+ oxidoreductase | 2 H(+) + 2 NADH(2-) + folate <=> (6S)-5,6,7,8-tetrahydrofolate + 2 NAD(+) | intracellular | 1.5.1.3 | LOC100255872 or LOC100267529 | -
5,6,7,8-tetrahydrofolate:NADP+ oxidoreductase | H(+) + dihydrofolate(2-) + NADPH <=> NADP(+) + (6S)-5,6,7,8-tetrahydrofolate | intracellular | 1.5.1.3 | LOC100255872 or LOC100267529 | -
dihydrofolate:NADP+ oxidoreductase | H(+) + NADPH + folate <=> dihydrofolate(2-) + NADP(+) | intracellular | 1.5.1.3 | LOC100255872 or LOC100267529 | -
7,8-dihydropteroate:L-glutamate ligase (ADP-forming) | H(+) + dihydrofolate(2-) + ADP + phosphate <=> ATP + L-glutamate + 7,8-dihydropteroate | intracellular | 6.3.2.12, 6.3.2.17 | LOC100241124 or LOC100262456 | -
2-amino-4-hydroxy-6-hydroxymethyl-7,8-dihydropteridine-diphosphate:4-aminobenzoate 2-amino-4-hydroxydihydropteridine-6-methenyltransferase | 2-Amino-4-hydroxy-6-hydroxymethyl-7,8-dihydropteridine diphosphate + 4-aminobenzoate <=> diphosphate(3-) + 7,8-dihydropteroate | intracellular | 2.5.1.15 | LOC100252672 | -
2-amino-4-hydroxy-6-hydroxymethyl-7,8-dihydropteridine:4-aminobenzoate 2-amino-4-hydroxydihydropteridine-6-methenyltransferase | H2O + 7,8-dihydropteroate <=> 4-aminobenzoate + 2-amino-6-(hydroxymethyl)-7,8-dihydropteridin-4-ol | intracellular | 2.5.1.15 | LOC100252672 | -
ATP:2-amino-4-hydroxy-6-hydroxymethyl-7,8-dihydropteridine 6'-pyrophosphotransferase | H(+) + 2-Amino-4-hydroxy-6-hydroxymethyl-7,8-dihydropteridine diphosphate + AMP <=> ATP + 2-amino-6-(hydroxymethyl)-7,8-dihydropteridin-4-ol | intracellular | 2.7.6.3 | LOC100252672 | -
2-amino-4-hydroxy-6-(D-erythro-1,2,3-trihydroxypropyl)-7,8-dihydropteridine glycolaldehyde-lyase | 7,8-dihydroneopterin <=> glycolaldehyde + 2-amino-6-(hydroxymethyl)-7,8-dihydropteridin-4-ol | intracellular | 4.1.2.25 | LOC100263553 | -
GTP 8,9-lyase (cyclic pyranopterin monophosphate-forming) | H2O + GTP <=> diphosphate(3-) + cyclic pyranopterin monophosphate hydrate | intracellular | 4.1.99.18 | LOC100264746 or LOC100853557 | -
R09395 | cyclic pyranopterin monophosphate hydrate + 2 a sulfur acceptor <=> Molybdopterin | intracellular | - | LOC100241020 or LOC100246543 | -
chorismate:L-glutamine aminotransferase | chorismate(2-) + L-glutamine zwitterion <=> 4-amino-4-deoxychorismate(1-) + L-glutamate | intracellular | 2.6.1.85 | LOC100258193 or LOC100263331 | -
Tetrahydrofolyl-[Glu](n):L-glutamate gamma-ligase (ADP-forming) | Tetrahydrofolyl-[Glu](n) + ATP + L-glutamate <=> Tetrahydrofolyl-[Glu](n) + ADP + phosphate | intracellular | 6.3.2.17 | LOC100241124 or LOC100262456 | -
tetrahydropteroyl-poly-gamma-glutamate gamma-glutamylhydrolase | (6S)-5,6,7,8-tetrahydrofolate + L-glutamate <=> Tetrahydrofolyl-[Glu](n) + H2O | intracellular | 3.4.19.9 | LOC100262251 | -
Tetrahydrofolate:L-glutamate gamma-ligase (ADP-forming) | ATP + (6S)-5,6,7,8-tetrahydrofolate + L-glutamate <=> a tetrahydrofolate-glutamate + ADP + phosphate | intracellular | 6.3.2.17 | LOC100241124 or LOC100262456 | -
5,6,7,8-tetrahydrofolate:NADP+ oxidoreductase | 2 H(+) + 2 NADPH + folate <=> 2 NADP(+) + (6S)-5,6,7,8-tetrahydrofolate | intracellular | 1.5.1.3 | LOC100255872 or LOC100267529 | -
2-Amino-4-hydroxy-6-(erythro-1,2,3-trihydroxypropyl) dihydropteridine triphosphate hydrolase | H(+) + H2O + 7,8-dihydroneopterin 3'-triphosphate(4-) <=> 2,5-Diamino-6-(5'-triphosphoryl-3',4'-trihydroxy-2'-oxopentyl)- amino-4-oxopyrimidine | intracellular | 3.5.4.16 | LOC100244016 or LOC100263593 | -
2,5-Diaminopyrimidine nucleoside triphosphate mutase | H(+) + triaminopyrimidine triphosphate <=> 2,5-Diamino-6-(5'-triphosphoryl-3',4'-trihydroxy-2'-oxopentyl)- amino-4-oxopyrimidine | intracellular | 3.5.4.16 | LOC100244016 or LOC100263593 | -
GTP 8,9-hydrolase | H(+) + H2O + GTP <=> Formamidopyrimidine nucleoside triphosphate | intracellular | 3.5.4.16 | LOC100244016 or LOC100263593 | -
formamidopyrimidine nucleoside triphosphate amidohydrolase | H2O + Formamidopyrimidine nucleoside triphosphate <=> 2 H(+) + formate + triaminopyrimidine triphosphate | intracellular | 3.5.4.16 | LOC100244016 or LOC100263593 | -
2-Amino-4-hydroxy-6-(erythro-1,2,3-trihydroxypropyl) dihydropteridine triphosphate phosphohydrolase (alkaline optimum) | 3 H2O + 7,8-dihydroneopterin 3'-triphosphate(4-) <=> 2 H(+) + 3 phosphate + 7,8-dihydroneopterin | intracellular | 3.1.3.1 | LOC100249580 | -

Genes: LOC100255872, LOC100267529, LOC100258193, LOC100263331, LOC100241124, LOC100262456, LOC100252672, LOC100263553, LOC100244016, LOC100263593, LOC100262251, LOC100249580, LOC100264746, LOC100853557, LOC100241020, LOC100246543